Enzyme classification > EC_3 hydrolases > EC_3.1 hydrolase acting on ester bond
Petunia axillaris, MapMan bin assignment (PLAZA 5.0)

Identifier: 50.3.1
Parent bin: Enzyme classification > EC_3 hydrolases

Genes assigned to this bin (23):
Peaxi162Scf00120g00215, Peaxi162Scf00527g00026, Peaxi162Scf00100g00325, Peaxi162Scf00346g00417, Peaxi162Scf00876g00439, Peaxi162Scf00130g00829, Peaxi162Scf00753g00440, Peaxi162Scf01256g00009, Peaxi162Scf00130g00828, Peaxi162Scf00030g00044, Peaxi162Scf00552g00512, Peaxi162Scf00102g00925, Peaxi162Scf00174g00101, Peaxi162Scf00519g00512, Peaxi162Scf00133g00726, Peaxi162Scf00001g05617, Peaxi162Scf00351g00074, Peaxi162Scf00299g00530, Peaxi162Scf00346g00416, Peaxi162Scf00377g00719, Peaxi162Scf00227g00109, Peaxi162Scf00560g00617, Peaxi162Scf00073g00163
